# MYB10 targets

Organism: Arabidopsis thaliana
Source: PlantRegMap
Method: promoter scan with the factor's binding motif, no further support

Genes with the motif in their promoter (525):
4CL2, AAT1, ABCG2, ACLA-3, ACYB-2, ADF9, ADT6, AGD2, AGO7, ALDH3F1, APR2, APX5, ARFB1B, ARO1, ASB1, ASD1, ASIL1, AT1G01630, AT1G02030, AT1G03040, AT1G05136, AT1G05270, AT1G05562, AT1G06000, AT1G07760,
AT1G08040, AT1G08125, AT1G09500, AT1G11230, AT1G11362, AT1G11785, AT1G12570, AT1G14600, AT1G15290, AT1G15470, AT1G16310, AT1G18270, AT1G18280, AT1G18720, AT1G19086, AT1G19930, AT1G20680, AT1G21475, AT1G22885, AT1G23250, AT1G23650, AT1G23965, AT1G24010, AT1G24320, AT1G24330,
AT1G24560, AT1G25472, AT1G25510, AT1G27240, AT1G27590, AT1G27860, AT1G28090, AT1G28610, AT1G28815, AT1G29025, AT1G29380, AT1G29760, AT1G33080, AT1G36675, AT1G37000, AT1G37162, AT1G44191, AT1G47350, AT1G47480, AT1G48400, AT1G51340, AT1G51860, AT1G51870, AT1G52620, AT1G54050,
AT1G54890, AT1G54950, AT1G56020, AT1G58037, AT1G62080, AT1G62181, AT1G62421, AT1G63560, AT1G63570, AT1G64355, AT1G68185, AT1G68440, AT1G68650, AT1G68680, AT1G69900, AT1G69910, AT1G70050, AT1G70380, AT1G70990, AT1G71691, AT1G71970, AT1G72070, AT1G73110, AT1G74060, AT1G75180,
AT1G75190, AT1G75400, AT1G75800, AT1G77620, AT1G79190, AT1G80831, AT2G01175, AT2G02835, AT2G02840, AT2G03370, AT2G04360, AT2G04790, AT2G05220, AT2G06845, AT2G07521, AT2G09840, AT2G10931, AT2G13125, AT2G13272, AT2G14255, AT2G15010, AT2G15580, AT2G19750, AT2G20670, AT2G21200,
AT2G22650, AT2G22660, AT2G22720, AT2G22930, AT2G25530, AT2G28940, AT2G29040, AT2G29210, AT2G29850, AT2G30430, AT2G32320, AT2G33051, AT2G35850, AT2G36881, AT2G38600, AT2G40008, AT2G40925, AT2G42370, AT2G42520, AT2G43370, AT2G43500, AT2G44330, AT2G45290, AT2G45930, AT2G45940,
AT2G47370, AT3G04220, AT3G06778, AT3G07320, AT3G07460, AT3G07470, AT3G07480, AT3G09080, AT3G09085, AT3G09570, AT3G10060, AT3G10845, AT3G11165, AT3G12900, AT3G13130, AT3G13240, AT3G13590, AT3G13820, AT3G17680, AT3G18535, AT3G19530, AT3G23320, AT3G26370, AT3G26630, AT3G26922,
AT3G27270, AT3G27520, AT3G27600, AT3G27884, AT3G29630, AT3G29680, AT3G32896, AT3G32905, AT3G42728, AT3G43280, AT3G43290, AT3G43670, AT3G43682, AT3G45770, AT3G49330, AT3G49450, AT3G49510, AT3G49880, AT3G49900, AT3G50250, AT3G51135, AT3G52765, AT3G53065, AT3G53080, AT3G53220,
AT3G53810, AT3G54802, AT3G56350, AT3G57440, AT3G57480, AT3G57620, AT3G57785, AT3G58210, AT3G60560, AT3G66652, AT4G00200, AT4G00695, AT4G02450, AT4G02910, AT4G03723, AT4G05090, AT4G05631, AT4G08690, AT4G09500, AT4G09920, AT4G10720, AT4G11680, AT4G11690, AT4G12900, AT4G13360,
AT4G15010, AT4G15020, AT4G16080, AT4G16215, AT4G16560, AT4G16830, AT4G19150, AT4G19270, AT4G19645, AT4G20100, AT4G21770, AT4G22110, AT4G22212, AT4G22305, AT4G22310, AT4G23760, AT4G24130, AT4G24840, AT4G25580, AT4G26880, AT4G27020, AT4G27190, AT4G29020, AT4G29240, AT4G31351,
AT4G31354, AT4G31398, AT4G32140, AT4G33690, AT4G33820, AT4G35880, AT4G36460, AT4G36790, AT4G38670, AT4G38780, AT4G38781, AT4G38790, AT4G39840, AT5G01849, AT5G01870, AT5G01910, AT5G01960, AT5G03100, AT5G05330, AT5G05985, AT5G06330, AT5G06610, AT5G06790, AT5G07400, AT5G10160,
AT5G10920, AT5G11570, AT5G11580, AT5G11880, AT5G13720, AT5G14350, AT5G15120, AT5G16340, AT5G16920, AT5G17040, AT5G17120, AT5G17840, AT5G19440, AT5G20120, AT5G20200, AT5G22200, AT5G23280, AT5G23830, AT5G23890, AT5G23920, AT5G24810, AT5G25930, AT5G26220, AT5G27967, AT5G28235,
AT5G28420, AT5G29070, AT5G29624, AT5G34780, AT5G35180, AT5G35300, AT5G35604, AT5G35970, AT5G36230, AT5G38310, AT5G38520, AT5G40070, AT5G40140, AT5G40847, AT5G42830, AT5G44720, AT5G45180, AT5G45650, AT5G45730, AT5G46200, AT5G47250, AT5G47260, AT5G48440, AT5G48775, AT5G48780,
AT5G49040, AT5G49050, AT5G49350, AT5G49860, AT5G51680, AT5G51920, AT5G52550, AT5G52552, AT5G52975, AT5G53990, AT5G55620, AT5G55750, AT5G56220, AT5G57580, AT5G59845, AT5G60963, AT5G60964, AT5G63065, AT5G63480, AT5G64120, AT5G66053, AT5G66490, AT5G67130, AT5G67455, ATG2,
ATG8F, ATMG00730, ATP3, ATRX, BAM5, BBX18, BGLU29, BGLU41, BGLU46, BGLU7, BIO1, BIO2, BOP2, BZO1, CARA, CASP5, CBR, CHX27, CKS1, CLH2, CM1, CNGC19, cpHsc70-2, CPK24, cPT9,
CRF12, CRF7, CRTISO, CXE12, CYP705A1, CYP710A1, CYP82F1, CYSC1, ddf2, DGL1, DJ1F, DSK2, ECP63, EXO70H7, EXP3, FAD3, FAD7, FADA, FD3, FTSZ1-1, FUT3, G18F, G6PD3, G6PD4, G6PD6,
GAPC2, GH9C1, GLN1.3, GLT1, GSH2, GSTF10, GSTF11, GUN1, HHP3, HSI2, IAA28, ICU2, IMPA-7, IQD3, IRX3, KCS13, KT2, KTI1, KUP11, LCR12, LCR3, LOS2, LPP3, LPR1, LTPG2,
LWD2, LYM3, MEE21, MES12, MIOX4, MIR165a, MIR2111a, MIR319b, MIR828, MMZ1, MOS1, MRB1, MTO3, MYB6, NAC006, NADP-ME2, NF-YC4, NIA1, NIT4, NP3, NRAMP1, NRT2.3, NRT2.6, OMR1, OVA2,
PBS3, PDE337, PDF2, PDLP3, PEN1, PEPR1, PEPR2, PERK15, PGAZAT, Phox4, PHT2;1, PIE1, PKP-ALPHA, PLAT1, PMSR2, PNM1, PnsB4, Pnsl5, PRA1.A2, PROPEP5, PSP, PUP8, RALF23, RALFL5, RAT5,
RAV2, RBOHA, RDR6, RIPK, RLP26, RLP27, RLP30, RLP35, RTFL14, SAPX, SDG25, SDRB, SIAR1, SIP1A, SK42, sks9, SMT1, SOFL2, SPL2, SRO3, SRO5, STE14A, STN8, STS, STY46,
STZ, SUVR1, TAFII21, TBL36, TPX1, TRP1, TRX1, U4.2, UBC19, UGT74D1, UGT78D3, UGT87A2, UGT89B1, ULI3, UPM1, URED, USP, VPS54, VSR7, VTC5, WRKY27, WRKY29, WRKY66, WTF9, ZAT

Transcription factor gene: AT3G12820
Family: MYB
Product: myb domain protein 10
